Organism: Ursus maritimus. Proteins placed by automatic annotation (unreviewed entries).

Member: L-serine-phosphatidylethanolamine phosphatidyltransferase (EC 2.7.8.29). Genes: PTDSS2 (A0A8M1GL11)
  a 1,2-diacyl-sn-glycero-3-phosphoethanolamine + L-serine = a 1,2-diacyl-sn-glycero-3-phospho-L-serine + ethanolamine [RHEA:27606]
  1-octadecanoyl-2-(4Z,7Z,10Z,13Z,16Z,19Z-docosahexaenoyl)-sn-glycero-3-phosphoethanolamine + L-serine = 1-octadecanoyl-2-(4Z,7Z,10Z,13Z,16Z,19Z-docosahexaenoyl)-sn-glycero-3-phosphoserine + ethanolamine [RHEA:41492]
  1-(1Z-octadecenyl)-2-(5Z,8Z,11Z,14Z- eicosatetraenoyl)-sn-glycero-3-phosphoethanolamine + L-serine = 1-(1Z-octadecenyl)-2-(5Z,8Z,11Z,14Z-eicosatetraenoyl)-sn-glycero-3-phospho-L-serine + ethanolamine [RHEA:41604]
  1-hexadecanoyl-2-(4Z,7Z,10Z,13Z,16Z,19Z-docosahexaenoyl)-sn-glycero-3-phosphoethanolamine + L-serine = 1-hexadecanoyl-2-(4Z,7Z,10Z,13Z,16Z,19Z-docosahexaenoyl)-sn-glycero-3-phosphoserine + ethanolamine [RHEA:41488]
  1-octadecanoyl-2-(9Z-octadecenoyl)-sn-glycero-3-phosphoethanolamine + L-serine = 1-octadecanoyl-2-(9Z-octadecenoyl)-sn-glycero-3-phospho-L-serine + ethanolamine [RHEA:40795]
  1-hexadecanoyl-2-(9Z-octadecenoyl)-sn-glycero-3-phosphoethanolamine + L-serine = 1-hexadecanoyl-2-(9Z-octadecenoyl)-sn-glycero-3-phospho-L-serine + ethanolamine [RHEA:41484]
  1-octadecanoyl-2-(5Z,8Z,11Z,14Z)-eicosatetraenoyl-sn-glycero-3-phosphoethanolamine + L-serine = 1-octadecanoyl-2-(5Z,8Z,11Z,14Z)-eicosatetraenoyl-sn-glycero-3-phosphoserine + ethanolamine [RHEA:41500]
  1-(1Z-octadecenyl)-2-(4Z,7Z,10Z,13Z,16Z,19Z-docosahexaenoyl)-sn-glycero-3-phosphoethanolamine + L-serine = 1-(1Z-octadecenyl)-2-(4Z,7Z,10Z,13Z,16Z,19Z-docosahexaenoyl)-sn-glycero-3-phospho-L-serine + ethanolamine [RHEA:41496]
  1-(1Z-octadecenyl)-2-(9Z-octadecenoyl)-sn-glycero-3-phosphoethanolamine + L-serine = 1-(1Z-octadecenyl)-2-(9Z-octadecenoyl)-sn-glycero-3-phospho-L-serine + ethanolamine [RHEA:41600]
Member: L-serine-phosphatidylethanolamine phosphatidyltransferase (EC 2.7.8.29). Genes: PTDSS2 (A0A8M1GW81)
  a 1,2-diacyl-sn-glycero-3-phosphoethanolamine + L-serine = a 1,2-diacyl-sn-glycero-3-phospho-L-serine + ethanolamine [RHEA:27606]
  1-(1Z-octadecenyl)-2-(9Z-octadecenoyl)-sn-glycero-3-phosphoethanolamine + L-serine = 1-(1Z-octadecenyl)-2-(9Z-octadecenoyl)-sn-glycero-3-phospho-L-serine + ethanolamine [RHEA:41600]
  1-(1Z-octadecenyl)-2-(4Z,7Z,10Z,13Z,16Z,19Z-docosahexaenoyl)-sn-glycero-3-phosphoethanolamine + L-serine = 1-(1Z-octadecenyl)-2-(4Z,7Z,10Z,13Z,16Z,19Z-docosahexaenoyl)-sn-glycero-3-phospho-L-serine + ethanolamine [RHEA:41496]
  1-hexadecanoyl-2-(9Z-octadecenoyl)-sn-glycero-3-phosphoethanolamine + L-serine = 1-hexadecanoyl-2-(9Z-octadecenoyl)-sn-glycero-3-phospho-L-serine + ethanolamine [RHEA:41484]
  1-(1Z-octadecenyl)-2-(5Z,8Z,11Z,14Z- eicosatetraenoyl)-sn-glycero-3-phosphoethanolamine + L-serine = 1-(1Z-octadecenyl)-2-(5Z,8Z,11Z,14Z-eicosatetraenoyl)-sn-glycero-3-phospho-L-serine + ethanolamine [RHEA:41604]
  1-octadecanoyl-2-(9Z-octadecenoyl)-sn-glycero-3-phosphoethanolamine + L-serine = 1-octadecanoyl-2-(9Z-octadecenoyl)-sn-glycero-3-phospho-L-serine + ethanolamine [RHEA:40795]
  1-hexadecanoyl-2-(4Z,7Z,10Z,13Z,16Z,19Z-docosahexaenoyl)-sn-glycero-3-phosphoethanolamine + L-serine = 1-hexadecanoyl-2-(4Z,7Z,10Z,13Z,16Z,19Z-docosahexaenoyl)-sn-glycero-3-phosphoserine + ethanolamine [RHEA:41488]
  1-octadecanoyl-2-(4Z,7Z,10Z,13Z,16Z,19Z-docosahexaenoyl)-sn-glycero-3-phosphoethanolamine + L-serine = 1-octadecanoyl-2-(4Z,7Z,10Z,13Z,16Z,19Z-docosahexaenoyl)-sn-glycero-3-phosphoserine + ethanolamine [RHEA:41492]
  1-octadecanoyl-2-(5Z,8Z,11Z,14Z)-eicosatetraenoyl-sn-glycero-3-phosphoethanolamine + L-serine = 1-octadecanoyl-2-(5Z,8Z,11Z,14Z)-eicosatetraenoyl-sn-glycero-3-phosphoserine + ethanolamine [RHEA:41500]
Member: L-serine-phosphatidylethanolamine phosphatidyltransferase (EC 2.7.8.29). Genes: PTDSS1 (A0A384BZ28)
  a 1,2-diacyl-sn-glycero-3-phosphoethanolamine + L-serine = a 1,2-diacyl-sn-glycero-3-phospho-L-serine + ethanolamine [RHEA:27606]
  a 1,2-diacyl-sn-glycero-3-phosphocholine + L-serine = a 1,2-diacyl-sn-glycero-3-phospho-L-serine + choline [RHEA:45088]

Pathway: phosphatidylserine biosynthesis (phospholipid metabolism) in Ursus maritimus.
